AMP biosynthesis via salvage pathway in Bifidobacterium tibiigranuli

Class: Purine metabolism. Proteins placed by automatic annotation (unreviewed entries).

Sub-pathway: AMP from ADP
Step 1 of 1: adenylate kinase (EC 2.7.4.3). Genes: adk (DDE84_03220, A0A5N6S459)
  AMP + ATP = 2 ADP [RHEA:12973]

Sub-pathway: AMP from adenine
Step 1 of 1: adenine phosphoribosyltransferase (EC 2.4.2.7). Genes: apt (DDE84_10810, A0A5N6RW16)
  AMP + diphosphate = 5-phospho-alpha-D-ribose 1-diphosphate + adenine [RHEA:16609]
